Transport, Inner Membrane in Corynebacterium fournierii Marseille P2948
Subsystem of EMBL GEMs Corynebacterium fournierii Marseille P2948, a genome-scale metabolic model of Corynebacterium fournierii Marseille P2948. It holds 87 reactions and 31 genes.
The model file names no subsystems; reactions are grouped by the subsystem or pathway that their identifiers have in BiGG, VMH, KEGG or MetaCyc, so a group may be only a fragment of its pathway.

1. 1,2 diacylglycerol transport via flipping (periplasm to cytoplasm, n-C16:0)
   1,2-Diacyl-sn-glycerol (dihexadecanoyl, n-C16:0) [periplasm] -> 1,2-Diacyl-sn-glycerol (dihexadecanoyl, n-C16:0) [cytosol]

2. 2-Acyl-sn-glycero-3-phosphoethanolamine (n-C12:0) transporter via facilitated diffusion (periplasm)
   2-Acyl-sn-glycero-3-phosphoethanolamine (n-C12:0) [periplasm] -> 2-Acyl-sn-glycero-3-phosphoethanolamine (n-C12:0) [cytosol]

3. 2-Acyl-sn-glycero-3-phosphoethanolamine (n-C14:0) transporter via facilitated diffusion (periplasm)
   2-Acyl-sn-glycero-3-phosphoethanolamine (n-C14:0) [periplasm] -> 2-Acyl-sn-glycero-3-phosphoethanolamine (n-C14:0) [cytosol]

4. 2-Acyl-sn-glycero-3-phosphoethanolamine (n-C14:1) transporter via facilitated diffusion (periplasm)
   2-Acyl-sn-glycero-3-phosphoethanolamine (n-C14:1) [periplasm] -> 2-Acyl-sn-glycero-3-phosphoethanolamine (n-C14:1) [cytosol]

5. 2-Acyl-sn-glycero-3-phosphoethanolamine (n-C16:0) transporter via facilitated diffusion (periplasm)
   2-Acyl-sn-glycero-3-phosphoethanolamine (n-C16:0) [periplasm] -> 2-Acyl-sn-glycero-3-phosphoethanolamine (n-C16:0) [cytosol]

6. 2-Acyl-sn-glycero-3-phosphoethanolamine (n-C16:1) transporter via facilitated diffusion (periplasm)
   2-Acyl-sn-glycero-3-phosphoethanolamine (n-C16:1) [periplasm] -> 2-Acyl-sn-glycero-3-phosphoethanolamine (n-C16:1) [cytosol]

7. 2-Acyl-sn-glycero-3-phosphoethanolamine (n-C18:0) transporter via facilitated diffusion (periplasm)
   2-Acyl-sn-glycero-3-phosphoethanolamine (n-C18:0) [periplasm] -> 2-Acyl-sn-glycero-3-phosphoethanolamine (n-C18:0) [cytosol]

8. 2-Acyl-sn-glycero-3-phosphoethanolamine (n-C18:1) transporter via facilitated diffusion (periplasm)
   2-Acyl-sn-glycero-3-phosphoethanolamine (n-C18:1) [periplasm] -> 2-Acyl-sn-glycero-3-phosphoethanolamine (n-C18:1) [cytosol]

9. 2-Acyl-sn-glycero-3-phosphoglycerol (n-C12:0) transporter via facilitated diffusion (periplasm)
   2-Acyl-sn-glycero-3-phosphoglycerol (n-C12:0) [periplasm] -> 2-Acyl-sn-glycero-3-phosphoglycerol (n-C12:0) [cytosol]

10. 2-Acyl-sn-glycero-3-phosphoglycerol (n-C14:0) transporter via facilitated diffusion (periplasm)
   2-Acyl-sn-glycero-3-phosphoglycerol (n-C14:0) [periplasm] -> 2-Acyl-sn-glycero-3-phosphoglycerol (n-C14:0) [cytosol]

11. 2-Acyl-sn-glycero-3-phosphoglycerol (n-C14:1) transporter via facilitated diffusion (periplasm)
   2-Acyl-sn-glycero-3-phosphoglycerol (n-C14:1) [periplasm] -> 2-Acyl-sn-glycero-3-phosphoglycerol (n-C14:1) [cytosol]

12. 2-Acyl-sn-glycero-3-phosphoglycerol (n-C16:0) transporter via facilitated diffusion (periplasm)
   2-Acyl-sn-glycero-3-phosphoglycerol (n-C16:0) [periplasm] -> 2-Acyl-sn-glycero-3-phosphoglycerol (n-C16:0) [cytosol]

13. 2-Acyl-sn-glycero-3-phosphoglycerol (n-C16:1) transporter via facilitated diffusion (periplasm)
   2-Acyl-sn-glycero-3-phosphoglycerol (n-C16:1) [periplasm] -> 2-Acyl-sn-glycero-3-phosphoglycerol (n-C16:1) [cytosol]

14. 2-Acyl-sn-glycero-3-phosphoglycerol (n-C18:0) transporter via facilitated diffusion (periplasm)
   2-Acyl-sn-glycero-3-phosphoglycerol (n-C18:0) [periplasm] -> 2-Acyl-sn-glycero-3-phosphoglycerol (n-C18:0) [cytosol]

15. 4 hydroxyphenylacetate transport in via proton symport periplasm
   H+ [periplasm] + 4-Hydroxyphenylacetate [periplasm] -> H+ [cytosol] + 4-Hydroxyphenylacetate [cytosol]
   Genes: WP_085957602.1 or WP_085958368.1

16. 4-aminobutyrate transport in via proton symport (periplasm)
   4-Aminobutanoate [periplasm] + H+ [periplasm] -> 4-Aminobutanoate [cytosol] + H+ [cytosol]
   Genes: WP_085957535.1 or WP_085958421.1

17. L-arginine transport via ABC system (periplasm), EC 3.6.3.21
   ATP [cytosol] + H2O [cytosol] + L-Arginine [periplasm] -> ADP [cytosol] + L-Arginine [cytosol] + H+ [cytosol] + Phosphate [cytosol]
   Genes: WP_085957869.1 and WP_085957870.1

18. Arginine/ornithine antiporter (periplasm)
   Ornithine [cytosol] + L-Arginine [periplasm] <-> L-Arginine [cytosol] + Ornithine [periplasm]
   Genes: WP_085957003.1

19. Arsenite transporter via sodium antiport (periplasm)
   Arsenite [cytosol] + Sodium [periplasm] -> Sodium [cytosol] + Arsenite [periplasm]
   Genes: WP_085956869.1

20. L-asparate transport via proton symport (3 H) (periplasm)
   L-Aspartate [periplasm] + 3 H+ [periplasm] -> L-Aspartate [cytosol] + 3 H+ [cytosol]
   Genes: WP_085957977.1 or WP_085958191.1

21. Choline transport via proton symport (periplasm)
   Choline [periplasm] + H+ [periplasm] -> Choline [cytosol] + H+ [cytosol]
   Genes: WP_085957784.1

22. D-lactate transport via proton symport (periplasm)
   H+ [periplasm] + D-Lactate [periplasm] <-> H+ [cytosol] + D-Lactate [cytosol]
   Genes: WP_085956629.1

23. Formaldehyde transport via diffusion (periplasm)
   Formaldehyde [periplasm] <-> Formaldehyde [cytosol]
   Genes: none (spontaneous)

24. Iron (II) transport via ABC system (GTP) (periplasm)
   GTP [cytosol] + H2O [cytosol] + Fe2+ [periplasm] -> Fe2+ [cytosol] + GDP [cytosol] + H+ [cytosol] + Phosphate [cytosol]
   Genes: WP_085956663.1

25. Iron (III) transport via ABC system (GTP) (periplasm)
   GTP [cytosol] + H2O [cytosol] + Fe3+ [periplasm] -> Fe3+ [cytosol] + GDP [cytosol] + H+ [cytosol] + Phosphate [cytosol]
   Genes: WP_085956663.1

26. Fumarate transport via proton symport (3 H) (periplasm)
   Fumarate [periplasm] + 3 H+ [periplasm] -> Fumarate [cytosol] + 3 H+ [cytosol]
   Genes: WP_085957977.1 or WP_085958191.1 or WP_085958376.1

27. Succinate:fumarate antiporter (periplasm)
   Succinate [cytosol] + Fumarate [periplasm] <-> Fumarate [cytosol] + Succinate [periplasm]
   Genes: WP_085957977.1 or WP_085958191.1 or WP_085958376.1

28. Succintate transport via proton symport (3 H) (periplasm)
   3 H+ [periplasm] + Succinate [periplasm] -> 3 H+ [cytosol] + Succinate [cytosol]
   Genes: WP_085957977.1 or WP_085958191.1

29. Succinate transport out via proton antiport (periplasm)
   Succinate [cytosol] + H+ [periplasm] -> H+ [cytosol] + Succinate [periplasm]

30. Sn-glycerol-3-phosphoethanolamine transport via ABC system (periplasm)
   ATP [cytosol] + H2O [cytosol] + Sn-Glycero-3-phosphoethanolamine [periplasm] -> ADP [cytosol] + Sn-Glycero-3-phosphoethanolamine [cytosol] + H+ [cytosol] + Phosphate [cytosol]

31. L-glutamine transport via ABC system (periplasm), EC 3.6.3.21
   ATP [cytosol] + H2O [cytosol] + L-Glutamine [periplasm] -> ADP [cytosol] + L-Glutamine [cytosol] + H+ [cytosol] + Phosphate [cytosol]
   Genes: WP_085957869.1 and WP_085957870.1

32. Glycolate transport via proton symport, reversible (periplasm)
   Glycolate [periplasm] + H+ [periplasm] <-> Glycolate [cytosol] + H+ [cytosol]
   Genes: WP_085956629.1

33. H2O transport via diffusion (periplasm)
   H2O [periplasm] <-> H2O [cytosol]
   Genes: none (spontaneous)

34. Hydrogen transport diffusion (periplasm)
   H2 [periplasm] <-> H2 [cytosol]
   Genes: none (spontaneous)

35. Hexanoate transport via proton symport, reversible (periplasm)
   H+ [periplasm] + Hexanoate (n-C6:0) [periplasm] <-> H+ [cytosol] + Hexanoate (n-C6:0) [cytosol]

36. L-histidine transport via ABC system (periplasm), EC 3.6.3.21
   ATP [cytosol] + H2O [cytosol] + L-Histidine [periplasm] -> ADP [cytosol] + H+ [cytosol] + L-Histidine [cytosol] + Phosphate [cytosol]
   Genes: WP_085957869.1 and WP_085957870.1

37. L-histidine reversible transport via proton symport (periplasm)
   H+ [periplasm] + L-Histidine [periplasm] <-> H+ [cytosol] + L-Histidine [cytosol]
   Genes: WP_085957438.1

38. L-isoleucine reversible transport via proton symport (periplasm)
   H+ [periplasm] + L-Isoleucine [periplasm] <-> H+ [cytosol] + L-Isoleucine [cytosol]
   Genes: WP_085956680.1

39. L-leucine reversible transport via proton symport (periplasm)
   H+ [periplasm] + L-Leucine [periplasm] <-> H+ [cytosol] + L-Leucine [cytosol]
   Genes: WP_085956680.1

40. L-lactate reversible transport via proton symport (periplasm)
   H+ [periplasm] + L-Lactate [periplasm] <-> H+ [cytosol] + L-Lactate [cytosol]
   Genes: WP_085956629.1

41. L-lysine transport via ABC system (periplasm), EC 3.6.3.21
   ATP [cytosol] + H2O [cytosol] + L-Lysine [periplasm] -> ADP [cytosol] + H+ [cytosol] + L-Lysine [cytosol] + Phosphate [cytosol]
   Genes: WP_085957869.1 and WP_085957870.1

42. Malate transport via proton symport (3 H) (periplasm)
   3 H+ [periplasm] + L-Malate [periplasm] -> 3 H+ [cytosol] + L-Malate [cytosol]
   Genes: WP_085957977.1 or WP_085958191.1

43. Manganese (Mn+2) transport in via proton symport (periplasm)
   H+ [periplasm] + Mn2+ [periplasm] -> H+ [cytosol] + Mn2+ [cytosol]
   Genes: WP_034997179.1 and WP_051952118.1 and WP_066529067.1

44. Phosphatidate transport via ABC system (n-C16:0, periplasm)
   ATP [cytosol] + H2O [cytosol] + 1,2-dihexadecanoyl-sn-glycerol 3-phosphate [cytosol] -> ADP [cytosol] + H+ [cytosol] + Phosphate [cytosol] + 1,2-dihexadecanoyl-sn-glycerol 3-phosphate [periplasm]
   Genes: WP_085957168.1

45. Phosphatidylethanolamine transport via ABC system (n-C12:0, periplasm)
   ATP [cytosol] + H2O [cytosol] + Phosphatidylethanolamine (didodecanoyl, n-C12:0) [cytosol] -> ADP [cytosol] + H+ [cytosol] + Phosphate [cytosol] + Phosphatidylethanolamine (didodecanoyl, n-C12:0) [periplasm]
   Genes: WP_085956677.1 or WP_085957168.1

46. Phosphatidylethanolamine transport via ABC system (n-C14:0, periplasm)
   ATP [cytosol] + H2O [cytosol] + Phosphatidylethanolamine (ditetradecanoyl, n-C14:0) [cytosol] -> ADP [cytosol] + H+ [cytosol] + Phosphate [cytosol] + Phosphatidylethanolamine (ditetradecanoyl, n-C14:0) [periplasm]
   Genes: WP_085957168.1

47. Phosphatidylethanolamine transport via ABC system (n-C14:1, periplasm)
   ATP [cytosol] + H2O [cytosol] + Phosphatidylethanolamine (ditetradec-7-enoyl, n-C14:1) [cytosol] -> ADP [cytosol] + H+ [cytosol] + Phosphate [cytosol] + Phosphatidylethanolamine (ditetradec-7-enoyl, n-C14:1) [periplasm]
   Genes: WP_085957168.1

48. Phosphatidylethanolamine transport via ABC system (n-C16:0, periplasm)
   ATP [cytosol] + H2O [cytosol] + Phosphatidylethanolamine (dihexadecanoyl, n-C16:0) [cytosol] -> ADP [cytosol] + H+ [cytosol] + Phosphate [cytosol] + Phosphatidylethanolamine (dihexadecanoyl, n-C16:0) [periplasm]
   Genes: WP_085956677.1 or WP_085957168.1

49. Phosphatidylethanolamine transport via ABC system (n-C16:1, periplasm)
   ATP [cytosol] + H2O [cytosol] + Phosphatidylethanolamine (dihexadec-9enoyl, n-C16:1) [cytosol] -> ADP [cytosol] + H+ [cytosol] + Phosphate [cytosol] + Phosphatidylethanolamine (dihexadec-9enoyl, n-C16:1) [periplasm]
   Genes: WP_085956677.1 or WP_085957168.1

50. Phosphatidylethanolamine transport via ABC system (n-C18:0, periplasm)
   ATP [cytosol] + H2O [cytosol] + Phosphatidylethanolamine (dioctadecanoyl, n-C18:0) [cytosol] -> ADP [cytosol] + H+ [cytosol] + Phosphate [cytosol] + Phosphatidylethanolamine (dioctadecanoyl, n-C18:0) [periplasm]
   Genes: WP_085956677.1 or WP_085957168.1

51. Phosphatidylethanolamine transport via ABC system (n-C18:1, periplasm)
   ATP [cytosol] + H2O [cytosol] + Phosphatidylethanolamine (dioctadec-11-enoyl, n-C18:1) [cytosol] -> ADP [cytosol] + H+ [cytosol] + Phosphate [cytosol] + Phosphatidylethanolamine (dioctadec-11-enoyl, n-C18:1) [periplasm]
   Genes: WP_085956677.1 or WP_085957168.1

52. Phosphatidylglycerol transport via ABC system (n-C12:0, periplasm)
   ATP [cytosol] + H2O [cytosol] + Phosphatidylglycerol (didodecanoyl, n-C12:0) [cytosol] -> ADP [cytosol] + H+ [cytosol] + Phosphate [cytosol] + Phosphatidylglycerol (didodecanoyl, n-C12:0) [periplasm]
   Genes: WP_085957168.1

53. Phosphatidylglycerol transport via ABC system (n-C14:0, periplasm)
   ATP [cytosol] + H2O [cytosol] + Phosphatidylglycerol (ditetradecanoyl, n-C14:0) [cytosol] -> ADP [cytosol] + H+ [cytosol] + Phosphate [cytosol] + Phosphatidylglycerol (ditetradecanoyl, n-C14:0) [periplasm]
   Genes: WP_085957168.1

54. Phosphatidylglycerol transport via ABC system (n-C14:1, periplasm)
   ATP [cytosol] + H2O [cytosol] + Phosphatidylglycerol (ditetradec-7-enoyl, n-C14:1) [cytosol] -> ADP [cytosol] + H+ [cytosol] + Phosphate [cytosol] + Phosphatidylglycerol (ditetradec-7-enoyl, n-C14:1) [periplasm]
   Genes: WP_085957168.1

55. Phosphatidylglycerol transport via ABC system (n-C16:0, periplasm)
   ATP [cytosol] + H2O [cytosol] + Phosphatidylglycerol (dihexadecanoyl, n-C16:0) [cytosol] -> ADP [cytosol] + H+ [cytosol] + Phosphate [cytosol] + Phosphatidylglycerol (dihexadecanoyl, n-C16:0) [periplasm]
   Genes: WP_085957168.1

56. Phosphatidylglycerol transport via ABC system (n-C16:1, periplasm)
   ATP [cytosol] + H2O [cytosol] + Phosphatidylglycerol (dihexadec-9-enoyl, n-C16:1) [cytosol] -> ADP [cytosol] + H+ [cytosol] + Phosphate [cytosol] + Phosphatidylglycerol (dihexadec-9-enoyl, n-C16:1) [periplasm]
   Genes: WP_085957168.1

57. Phosphatidylglycerol transport via ABC system (n-C18:0, periplasm)
   ATP [cytosol] + H2O [cytosol] + Phosphatidylglycerol (dioctadecanoyl, n-C18:0) [cytosol] -> ADP [cytosol] + H+ [cytosol] + Phosphate [cytosol] + Phosphatidylglycerol (dioctadecanoyl, n-C18:0) [periplasm]
   Genes: WP_085957168.1

58. Phosphatidylglycerophosphate transport via ABC system (n-C16:0, periplasm)
   ATP [cytosol] + H2O [cytosol] + Phosphatidylglycerophosphate (dihexadecanoyl, n-C16:0) [cytosol] -> ADP [cytosol] + H+ [cytosol] + Phosphate [cytosol] + Phosphatidylglycerophosphate (dihexadecanoyl, n-C16:0) [periplasm]
   Genes: WP_085956677.1 or WP_085957168.1

59. Protoheme transport via ABC system (periplasm), EC 3.6.3.41
   ATP [cytosol] + H2O [cytosol] + Protoheme [cytosol] -> ADP [cytosol] + H+ [cytosol] + Phosphate [cytosol] + Protoheme [periplasm]

60. L-phenylalanine reversible transport via proton symport (periplasm)
   H+ [periplasm] + L-Phenylalanine [periplasm] <-> H+ [cytosol] + L-Phenylalanine [cytosol]
   Genes: WP_085957438.1

61. Na+/Propionate symporter (periplasm)
   Sodium [periplasm] + Propionate (n-C3:0) [periplasm] -> Sodium [cytosol] + Propionate (n-C3:0) [cytosol]
   Genes: WP_085956640.1

62. L-proline reversible transport via proton symport (periplasm)
   H+ [periplasm] + L-Proline [periplasm] <-> H+ [cytosol] + L-Proline [cytosol]
   Genes: WP_085958543.1

63. Na+/Proline-L symporter (periplasm)
   Sodium [periplasm] + L-Proline [periplasm] -> Sodium [cytosol] + L-Proline [cytosol]
   Genes: WP_085956640.1

64. Salmochelin S4 transport via ABC system periplasm
   ATP [cytosol] + H2O [cytosol] + Salmochelin-S4 [cytosol] -> ADP [cytosol] + H+ [cytosol] + Phosphate [cytosol] + Salmochelin-S4 [periplasm]
   Genes: WP_085957550.1

65. Salmochelin SX facilitated transport periplasm
   Salmochelin-SX [periplasm] <-> Salmochelin-SX [cytosol]

66. L-serine reversible transport via proton symport (periplasm)
   H+ [periplasm] + L-Serine [periplasm] <-> H+ [cytosol] + L-Serine [cytosol]
   Genes: WP_085957118.1 or WP_085958375.1

67. Shikimate transport in via proton symport (periplasm)
   H+ [periplasm] + Shikimate [periplasm] -> H+ [cytosol] + Shikimate [cytosol]
   Genes: WP_085957436.1

68. D Tartrate facilitated transport periplasm
   D-tartrate [periplasm] <-> D-tartrate [cytosol]

69. D-tartrate transport via proton symport (3 H) (periplasm)
   3 H+ [periplasm] + D-tartrate [periplasm] -> 3 H+ [cytosol] + D-tartrate [cytosol]
   Genes: WP_085958191.1

70. L-threonine efflux transport via proton antiport (periplasm)
   L-Threonine [cytosol] + H+ [periplasm] -> H+ [cytosol] + L-Threonine [periplasm]
   Genes: WP_085957100.1

71. L-tryptophan reversible transport via proton symport (periplasm)
   H+ [periplasm] + L-Tryptophan [periplasm] <-> H+ [cytosol] + L-Tryptophan [cytosol]
   Genes: WP_085957438.1

72. L-tyrosine reversible transport via proton symport (periplasm)
   H+ [periplasm] + L-Tyrosine [periplasm] <-> H+ [cytosol] + L-Tyrosine [cytosol]
   Genes: WP_085957438.1

73. Uracil transport in via proton symport (periplasm)
   H+ [periplasm] + Uracil [periplasm] -> H+ [cytosol] + Uracil [cytosol]
   Genes: WP_085958109.1

74. Uridine transport in via proton symport (periplasm)
   H+ [periplasm] + Uridine [periplasm] <-> H+ [cytosol] + Uridine [cytosol]

75. L-valine reversible transport via proton symport (periplasm)
   H+ [periplasm] + L-Valine [periplasm] <-> H+ [cytosol] + L-Valine [cytosol]
   Genes: WP_085956680.1

76. L-arabinose transport via proton symport (periplasm)
   L-Arabinose [periplasm] + H+ [periplasm] <-> L-Arabinose [cytosol] + H+ [cytosol]

77. L-arabinose transport via proton antiport (periplasm)
   L-Arabinose [cytosol] + H+ [periplasm] -> H+ [cytosol] + L-Arabinose [periplasm]
   Genes: WP_085957771.1

78. Arsenate reversible transport via symport (periplasm)
   H+ [periplasm] + Arsenate [periplasm] <-> Arsenate [cytosol] + H+ [cytosol]

79. Arsenate transporter via sodium antiport (periplasm)
   Arsenate [cytosol] + Sodium [periplasm] -> Sodium [cytosol] + Arsenate [periplasm]
   Genes: WP_085956869.1

80. D-arabinose transport via proton symport (periplasm)
   H+ [periplasm] + D Arabinose [periplasm] -> H+ [cytosol] + D Arabinose [cytosol]

81. D-arabinose transport via proton antiport (periplasm)
   H+ [periplasm] + D Arabinose [cytosol] -> H+ [cytosol] + D Arabinose [periplasm]
   Genes: WP_085957771.1

82. Glutathione export via ABC system (cytoplasm to periplasm)
   ATP [cytosol] + Reduced glutathione [cytosol] + H2O [cytosol] -> ADP [cytosol] + H+ [cytosol] + Phosphate [cytosol] + Reduced glutathione [periplasm]
   Genes: WP_085957984.1

83. Reduced glutathione via ABC system (periplasm)
   ATP [cytosol] + H2O [cytosol] + Reduced glutathione [periplasm] -> ADP [cytosol] + Reduced glutathione [cytosol] + H+ [cytosol] + Phosphate [cytosol]

84. Lactose transport via proton aniport (periplasm)
   Lactose [cytosol] + H+ [periplasm] -> H+ [cytosol] + Lactose [periplasm]
   Genes: WP_085957771.1

85. Lactose transport via proton symport (periplasm)
   H+ [periplasm] + Lactose [periplasm] <-> H+ [cytosol] + Lactose [cytosol]

86. Melibiose transport in via symport (periplasm)
   H+ [periplasm] + Melibiose [periplasm] -> H+ [cytosol] + Melibiose [cytosol]

87. Melibiose transport in via antiport (periplasm)
   Melibiose [cytosol] + H+ [periplasm] -> H+ [cytosol] + Melibiose [periplasm]
   Genes: WP_085957771.1

Genes: WP_085957602.1, WP_085958368.1, WP_085957535.1, WP_085958421.1, WP_085957771.1, WP_085957869.1, WP_085957870.1, WP_085957003.1, WP_085956869.1, WP_085957977.1, WP_085958191.1, WP_085957784.1, WP_085956629.1, WP_085956663.1, WP_085958376.1, WP_085957984.1, WP_085957438.1, WP_085956680.1, WP_034997179.1, WP_051952118.1, WP_066529067.1, WP_085957168.1, WP_085956677.1, WP_085956640.1, WP_085958543.1, WP_085957550.1, WP_085957118.1, WP_085958375.1, WP_085957436.1, WP_085957100.1, WP_085958109.1